MapMan bin: Protein modification > lipidation > glycophosphatidylinositol (GPI) anchor addition > GPI pre-assembly > mannosyltransferase-I complex > alpha-1,4-mannosyltransferase component PIG-M
Species: Daucus carota
Database: MapMan bin assignment (PLAZA 5.0)
Identifier: 18.3.4.1.3.1
Parent bin: Protein modification > lipidation > glycophosphatidylinositol (GPI) anchor addition > GPI pre-assembly > mannosyltransferase-I complex

Genes assigned to this bin (1):
- DCAR_027631
